MapMan bin: Nutrient uptake > sulfur assimilation
Species: Secale cereale
Database: MapMan bin assignment (PLAZA 5.0)
Identifier: 25.2
Parent bin: Nutrient uptake
Child terms with annotated genes: Nutrient uptake > sulfur assimilation > sulfate assimilation (9); Nutrient uptake > sulfur assimilation > sulfite detoxification (1)

Nutrient uptake > sulfur assimilation > sulfate assimilation (9):
- GWHGASIY004211
- GWHGASIY007654
- GWHGASIY008004
- GWHGASIY013357
- GWHGASIY026543
- GWHGASIY028235
- GWHGASIY038016
- GWHGASIY041757
- GWHGASIY042593

Nutrient uptake > sulfur assimilation > sulfite detoxification (1):
- GWHGASIY020039
